Organism: Silvibacterium dinghuense. Proteins placed by automatic annotation (unreviewed entries).

Member: acyl phosphate:glycerol-3-phosphate acyltransferase (EC 2.3.1.275). Genes: plsY (ESZ00_15380, A0A4V1NV42)
  an acyl phosphate + sn-glycerol 3-phosphate = a 1-acyl-sn-glycero-3-phosphate + phosphate [RHEA:34075]
Member: phosphate acyltransferase (EC 2.3.1.274). Genes: plsX (ESZ00_05610, A0A4Q1SJD5)
  a fatty acyl-[ACP] + phosphate = an acyl phosphate + holo-[ACP] [RHEA:42292]

Pathway: phospholipid metabolism (lipid metabolism) in Silvibacterium dinghuense.
